Organism: Mus musculus (translated from human by orthology)

Regulation collected from pathway and interaction resources:
Alk (ALK tyrosine kinase receptor) acts on [this gene product] [PhosphoSite; PMID 31341009]
Ar (Androgen receptor) regulates transcription of [this gene product] [HTRIdb; PMID 20610535]
Foxp3 (Forkhead box protein P3) regulates transcription of [this gene product] [HTRIdb; PMID 20554955]
Stat1 induces transcription of [this gene product] [DoRothEA-A, ORegAnno, PAZAR, DoRothEA confidence A; PMID 22951020]
Phosphorylation at Tyr203 by Alk [PhosphoSite]
Binding partners, no direction known: Elp1 [HINT, InnateDB, IntAct; PMID 11714725, 11818576, 18303054, 19185337, 22854966, 33961781, 36617428, 38750017]

Target: Elp3
Identifier: Q9CZX0
Protein name: Elongator complex protein 3